3-deoxy-D-manno-octulosonate biosynthesis in Rhodomicrobium udaipurense

Class: Carbohydrate biosynthesis. Proteins placed by automatic annotation (unreviewed entries).

Sub-pathway: 3-deoxy-D-manno-octulosonate from D-ribulose 5-phosphate
Step 2 of 3: 3-deoxy-8-phosphooctulonate synthase (EC 2.5.1.55). Genes: kdsA (JDN41_04760, A0A8I1GDG0)
  D-arabinose 5-phosphate + phosphoenolpyruvate + H2O = 3-deoxy-alpha-D-manno-2-octulosonate-8-phosphate + phosphate [RHEA:14053]
